A KEGG organism pathway
Organism: Candidatus Bodocaedibacter vickermanii (Prokaryotes > Bacteria > Alphaproteobacteria > Bodocaedibacter)
The steps and any description are KEGG's general ones. This genome's genes are matched to them by orthology.
Only part of this genome's gene assignments is listed here.

Reactions
  L-Methionine => S-Adenosyl-L-methionine. Orthophosphate + Diphosphate + S-Adenosyl-L-methionine <=> ATP + L-Methionine + H2O (R00177, EC 2.5.1.6). Catalysed by S-adenosylmethionine synthetase: metK (CPBP_00028).

The pathway described above: Biosynthesis of various plant secondary metabolites - Candidatus Bodocaedibacter vickermanii
KEGG pathway pbal00999
Class: Metabolism > Biosynthesis of other secondary metabolites
